# Lipid metabolism > glycerolipid biosynthesis > phosphatidylethanolamine > mitochondrial phosphatidylserine decarboxylation pathway > membrane juxtaposition-dependent route > MICOS complex > component DGS1

Organism: Cenchrus purpureus
Source: MapMan bin assignment (PLAZA 5.0)

Genes assigned to this bin (2):
- GWHGAORA027577
- GWHGAORA056006

Identifier: 5.2.4.3.2.1.3
Parent bin: Lipid metabolism > glycerolipid biosynthesis > phosphatidylethanolamine > mitochondrial phosphatidylserine decarboxylation pathway > membrane juxtaposition-dependent route > MICOS complex
